Multi-process regulation > Rop-GTPase regulatory system > ROP GTPase effector activities
Daucus carota, MapMan bin assignment (PLAZA 5.0)

Identifier: 27.4.5
Parent bin: Multi-process regulation > Rop-GTPase regulatory system
Child terms with annotated genes: Multi-process regulation > Rop-GTPase regulatory system > ROP GTPase effector activities > GTPase effector (RIP) (4); Multi-process regulation > Rop-GTPase regulatory system > ROP GTPase effector activities > GTPase effector (RIC) (10); Multi-process regulation > Rop-GTPase regulatory system > ROP GTPase effector activities > GTPase effector (BDR) (12)

Multi-process regulation > Rop-GTPase regulatory system > ROP GTPase effector activities > GTPase effector (RIP) (4):
- DCAR_002495
- DCAR_006038
- DCAR_019621
- DCAR_020874

Multi-process regulation > Rop-GTPase regulatory system > ROP GTPase effector activities > GTPase effector (RIC) (10):
DCAR_004203, DCAR_002312, DCAR_000924, DCAR_005467, DCAR_024264, DCAR_008131, DCAR_005679, DCAR_027328, DCAR_012562, DCAR_027482

Multi-process regulation > Rop-GTPase regulatory system > ROP GTPase effector activities > GTPase effector (BDR) (12):
DCAR_001665, DCAR_008846, DCAR_009661, DCAR_011769, DCAR_012807, DCAR_019526, DCAR_019868, DCAR_020081, DCAR_021974, DCAR_024845, DCAR_025924, DCAR_029103
